Organism: Pseudomonas vancouverensis. Proteins placed by automatic annotation (unreviewed entries).

Sub-pathway: L-threonine from L-aspartate
Step 1 of 5: aspartate kinase (EC 2.7.2.4). Genes: EIY72_25815 (A0A1H2MAR9)
  L-aspartate + ATP = 4-phospho-L-aspartate + ADP [RHEA:23776]
Step 2 of 5: aspartate-semialdehyde dehydrogenase (EC 1.2.1.11). Genes: asd (EIY72_04350, A0A1H2MT43)
  L-aspartate 4-semialdehyde + phosphate + NADP(+) = 4-phospho-L-aspartate + NADPH + H(+) [RHEA:24284]
Step 3 of 5: homoserine dehydrogenase (EC 1.1.1.3). Genes: EIY72_02455 (A0A1H2P853)
  L-homoserine + NAD(+) = L-aspartate 4-semialdehyde + NADH + H(+) [RHEA:15757]
Step 4 of 5: homoserine kinase (EC 2.7.1.39). Genes: thrB (EIY72_07460, A0A1H2PE90)
  L-homoserine + ATP = O-phospho-L-homoserine + ADP + H(+) [RHEA:13985]
Step 5 of 5: threonine synthase (EC 4.2.3.1). Genes: EIY72_02450 (A0A1H2P921)
  O-phospho-L-homoserine + H2O = L-threonine + phosphate [RHEA:10840]

Pathway: L-threonine biosynthesis (amino-acid biosynthesis) in Pseudomonas vancouverensis.
